Biotin biosynthesis in Endozoicomonas numazuensis

Class: Cofactor biosynthesis. Proteins placed by automatic annotation (unreviewed entries).

Sub-pathway: 7,8-diaminononanoate from 8-amino-7-oxononanoate (SAM route)
Step 1 of 1: adenosylmethionine--8-amino-7-oxononanoate transaminase (EC 2.6.1.62). Genes: bioA (GZ78_03700, A0A081NKZ8)
  (8S)-8-amino-7-oxononanoate + S-adenosyl-L-methionine = S-adenosyl-4-methylsulfanyl-2-oxobutanoate + (7R,8S)-7,8-diammoniononanoate [RHEA:16861]

Sub-pathway: biotin from 7,8-diaminononanoate
Step 1 of 2: dethiobiotin synthase (EC 6.3.3.3). Genes: bioD (GZ78_11655, A0A081NIB8)
  (7R,8S)-7,8-diammoniononanoate + CO2 + ATP = (4R,5S)-dethiobiotin + ADP + phosphate + 3 H(+) [RHEA:15805]
Step 2 of 2: biotin synthase (EC 2.8.1.6). Genes: bioB (GZ78_11675, A0A081NIC1)
  (4R,5S)-dethiobiotin + (sulfur carrier)-SH + 2 reduced [2Fe-2S]-[ferredoxin] + 2 S-adenosyl-L-methionine = (sulfur carrier)-H + biotin + 2 5'-deoxyadenosine + 2 L-methionine + 2 oxidized [2Fe-2S]-[ferredoxin] [RHEA:22060]

Not placed at a step:
Member: malonyl-[acyl-carrier protein] O-methyltransferase (EC 2.1.1.197). Genes: bioC (GZ78_11660, A0A081NIB9)
  malonyl-[ACP] + S-adenosyl-L-methionine = malonyl-[ACP] methyl ester + S-adenosyl-L-homocysteine [RHEA:17105]
Member: 8-amino-7-oxononanoate synthase (EC 2.3.1.47). Genes: bioF (GZ78_11670, A0A081NIC0)
  6-carboxyhexanoyl-[ACP] + L-alanine + H(+) = (8S)-8-amino-7-oxononanoate + holo-[ACP] + CO2 [RHEA:42288]
